Organism: Petunia axillaris
Source: MapMan bin assignment (PLAZA 5.0)

Genes assigned to this bin (2):
- Peaxi162Scf00319g00058
- Peaxi162Scf01157g00006

MapMan bin: Protein translocation > mitochondrion > outer mitochondrion membrane TOM translocation system > component Tom22
Identifier: 23.2.1.4
Parent bin: Protein translocation > mitochondrion > outer mitochondrion membrane TOM translocation system
